A KEGG organism pathway
Organism: Shewanella aestuarii (Prokaryotes > Bacteria > other Gammaproteobacteria > Shewanella)
Derived from the reference map by orthology, which does not show that the pathway is active here.

Reaction sequence 1:
1. D-Erythrose 4-phosphate <=> 4-Phospho-D-erythronate. D-Erythrose 4-phosphate + NAD+ + H2O <=> 4-Phospho-D-erythronate + NADH + H+ (R01825, EC 1.2.1.72). Catalysed by D-erythrose 4-phosphate dehydrogenase: epd (HBH39_14430).
2. 4-Phospho-D-erythronate <=> 2-Oxo-3-hydroxy-4-phosphobutanoate. 4-Phospho-D-erythronate + NAD+ <=> 2-Oxo-3-hydroxy-4-phosphobutanoate + NADH + H+ (R04210, EC 1.1.1.290). Catalysed by erythronate-4-phosphate dehydrogenase: pdxB (HBH39_06315).
3. 2-Oxo-3-hydroxy-4-phosphobutanoate <=> O-Phospho-4-hydroxy-L-threonine. O-Phospho-4-hydroxy-L-threonine + 2-Oxoglutarate <=> 2-Oxo-3-hydroxy-4-phosphobutanoate + L-Glutamate (R05085, EC 2.6.1.52). Catalysed by phosphoserine aminotransferase: serC (HBH39_09115).
4. O-Phospho-4-hydroxy-L-threonine => 2-Amino-3-oxo-4-phosphonooxybutyrate. O-Phospho-4-hydroxy-L-threonine + NAD+ <=> 2-Amino-3-oxo-4-phosphonooxybutyrate + NADH + H+ (R05681, EC 1.1.1.262). Catalysed by 4-hydroxythreonine-4-phosphate dehydrogenase: pdxA (HBH39_03915).
5. 2-Amino-3-oxo-4-phosphonooxybutyrate => 3-Amino-2-oxopropyl phosphate. 2-Amino-3-oxo-4-phosphonooxybutyrate <=> 3-Amino-2-oxopropyl phosphate + CO2 (R07406, EC 1.1.1.262). Catalysed by 4-hydroxythreonine-4-phosphate dehydrogenase: pdxA.
6. 3-Amino-2-oxopropyl phosphate => Pyridoxine phosphate. 3-Amino-2-oxopropyl phosphate + 1-Deoxy-D-xylulose 5-phosphate <=> Pyridoxine phosphate + Orthophosphate + 2 H2O (R05838, EC 2.6.99.2). Catalysed by pyridoxine 5-phosphate synthase: pdxJ (HBH39_12685).
7. Pyridoxine phosphate => Pyridoxal phosphate. Pyridoxine phosphate + Oxygen <=> Hydrogen peroxide + Pyridoxal phosphate (R00278, EC 1.4.3.5). Catalysed by pyridoxamine 5'-phosphate oxidase: pdxH (HBH39_07500).

Further reactions:
* O-Phospho-4-hydroxy-L-threonine => 4-Hydroxy-L-threonine. O-Phospho-4-hydroxy-L-threonine + H2O <=> 4-Hydroxy-L-threonine + Orthophosphate (R05086, EC 4.2.3.1). Catalysed by threonine synthase: thrC (HBH39_12575).
* Pyridoxal => Pyridoxal phosphate. ATP + Pyridoxal <=> ADP + Pyridoxal phosphate (R00174, EC 2.7.1.35). Catalysed by pyridoxine kinase: pdxY (HBH39_14780).
* Pyridoxine <=> Pyridoxal. Pyridoxine + Oxygen <=> Pyridoxal + Hydrogen peroxide (R01711, EC 1.4.3.5). Catalysed by pyridoxamine 5'-phosphate oxidase: pdxH.
* Pyridoxine => Pyridoxine phosphate. ATP + Pyridoxine <=> ADP + Pyridoxine phosphate (R01909, EC 2.7.1.35). Catalysed by pyridoxine kinase: pdxY.
* Pyridoxamine phosphate => Pyridoxal phosphate. Pyridoxamine phosphate + H2O + Oxygen <=> Pyridoxal phosphate + Ammonia + Hydrogen peroxide (R00277, EC 1.4.3.5). Catalysed by pyridoxamine 5'-phosphate oxidase: pdxH.
* Pyridoxamine <=> Pyridoxal. Pyridoxamine + H2O + Oxygen <=> Pyridoxal + Ammonia + Hydrogen peroxide (R01710, EC 1.4.3.5). Catalysed by pyridoxamine 5'-phosphate oxidase: pdxH.
* Pyridoxamine => Pyridoxamine phosphate. ATP + Pyridoxamine <=> ADP + Pyridoxamine phosphate (R02493, EC 2.7.1.35). Catalysed by pyridoxine kinase: pdxY.

Name of this pathway: Vitamin B6 metabolism - Shewanella aestuarii
KEGG pathway saes00750
Class: Metabolism > Metabolism of cofactors and vitamins

Modules complete in this genome:
* Pyridoxal phosphate biosynthesis, erythrose-4P => pyridoxal-P (M00124)
